L-methionine biosynthesis via de novo pathway in Eurystomus gularis

Class: Amino-acid biosynthesis. Proteins placed by automatic annotation (unreviewed entries).

Sub-pathway: L-methionine from L-homocysteine (MetH route)
Step 1 of 1: methionine synthase (EC 2.1.1.13). Genes: Mtr_1 (EURGUL_R02288, A0A7L4DVN9)
  (6S)-5-methyl-5,6,7,8-tetrahydrofolate + L-homocysteine = (6S)-5,6,7,8-tetrahydrofolate + L-methionine [RHEA:11172]

Not placed at a step:
Other members. Genes: Bhmt (EURGUL_R02725, A0A7L4CTS4)
